Pathway: Monobactam biosynthesis - Haloarcula hispanica N601
KEGG pathway hhn00261
Organism: Haloarcula hispanica N601 (Prokaryotes > Archaea > Methanobacteriota > Haloarcula)
Derived from the reference map by orthology, which does not show that the pathway is active here.
Class: Metabolism > Biosynthesis of other secondary metabolites

[Reactions]
- L-Aspartate => 4-Phospho-L-aspartate. ATP + L-Aspartate <=> ADP + 4-Phospho-L-aspartate (R00480, EC 2.7.2.4). Catalysed by aspartate kinase: HISP_15635.
- Pyruvate + L-Aspartate 4-semialdehyde => (2S,4S)-4-Hydroxy-2,3,4,5-tetrahydrodipicolinate. L-Aspartate 4-semialdehyde + Pyruvate <=> (2S,4S)-4-Hydroxy-2,3,4,5-tetrahydrodipicolinate + H2O (R10147, EC 4.3.3.7). Catalysed by 4-hydroxy-tetrahydrodipicolinate synthase: HISP_04900, HISP_08105.
- (2S,4S)-4-Hydroxy-2,3,4,5-tetrahydrodipicolinate => 2,3,4,5-Tetrahydrodipicolinate. 2,3,4,5-Tetrahydrodipicolinate + NAD+ + H2O <=> (2S,4S)-4-Hydroxy-2,3,4,5-tetrahydrodipicolinate + NADH + H+ (R04198, EC 1.17.1.8). Catalysed by 4-hydroxy-tetrahydrodipicolinate reductase: HISP_04895.
- (2S,4S)-4-Hydroxy-2,3,4,5-tetrahydrodipicolinate => 2,3,4,5-Tetrahydrodipicolinate. 2,3,4,5-Tetrahydrodipicolinate + NADP+ + H2O <=> (2S,4S)-4-Hydroxy-2,3,4,5-tetrahydrodipicolinate + NADPH + H+ (R04199, EC 1.17.1.8). Catalysed by 4-hydroxy-tetrahydrodipicolinate reductase: HISP_04895.

[Other genes on the map]
- HISP_05620: aspartate-semialdehyde dehydrogenase [K00133; EC 1.2.1.11]
